GMP biosynthesis in Teichococcus coralli

Class: Purine metabolism. Proteins placed by automatic annotation (unreviewed entries).

Sub-pathway: GMP from XMP (L-Gln route)
Step 1 of 1: GMP synthase (glutamine-hydrolyzing) (EC 6.3.5.2). Genes: guaA (E0493_03455, A0A845BFZ7)
  XMP + L-glutamine + ATP + H2O = GMP + L-glutamate + AMP + diphosphate + 2 H(+) [RHEA:11680]
